Organism: Oropetium thomaeum
Source: MapMan bin assignment (PLAZA 5.0)

Genes assigned to this bin (1):
- Ot_Chr6_g12075

MapMan bin: External stimuli response > temperature > heat response > monogalactosyldiacylglycerol lipase (HIL1)
Identifier: 26.4.2.2
Parent bin: External stimuli response > temperature > heat response
